# Mismatch repair - Methanocaldococcus sp. FS406-22
KEGG pathway mfs03430
Organism: Methanocaldococcus sp. FS406-22 (Prokaryotes > Archaea > Methanobacteriota > Methanocaldococcus)
Genes are placed on KEGG's reference pathway by orthology. The organism may not use every step.
Only part of this genome's gene assignments is listed here.
Class: Genetic Information Processing > Replication and repair

DNA mismatch repair (MMR) is a highly conserved biological pathway that plays a key role in maintaining genomic stability. MMR corrects DNA mismatches generated during DNA replication, thereby preventing mutations from becoming permanent in dividing cells. MMR also suppresses homologous recombination and was recently shown to play a role in DNA damage signaling. Defects in MMR are associated with genome-wide instability, predisposition to certain types of cancer including HNPCC, resistance to certain chemotherapeutic agents, and abnormalities in meiosis and sterility in mammalian systems. The Escherichia coli MMR pathway has been extensively studied and is well characterized. In E. coli, the mismatch-activated MutS-MutL-ATP complex licenses MutH to incise the nearest unmethylated GATC sequence. UvrD and an exonuclease generate a gap. This gap is filled by pol III and DNA ligase. The GATC sites are then methylated by Dam. Several human MMR proteins have been identified based on their homology to E. coli MMR proteins. These include human homologs of MutS and MutL. Although E. coli MutS and MutL proteins are homodimers, human MutS and MutL homologs are heterodimers. The role of hemimethylated dGATC sites as a signal for strand discrimination is not conserved from E. coli to human. Human MMR is presumed to be nick-directed in vivo, and is thought to discriminate daughter and template strands using a strand-specific nick.

## Genes
  MFS40622_0373: UvrD/REP helicase [K03657; EC 5.6.2.4]
  MFS40622_1803: proliferating cell nuclear antigen PcnA [K04802]
  MFS40622_1025: phosphoesterase RecJ domain protein [K07462; EC 3.1.-.-]
  MFS40622_1332: phosphoesterase RecJ domain protein [K07462; EC 3.1.-.-]
  MFS40622_0790: nucleic acid binding OB-fold tRNA/helicase-type [K07466]
  MFS40622_0101: DNA ligase I, ATP-dependent Dnl1 [K10747; EC 6.5.1.1, 6.5.1.6, 6.5.1.7]
